# Protein biosynthesis > ribosome biogenesis > small ribosomal subunit (SSU) > SSU proteome > component RPS27

Organism: Oryza sativa Kitaake
Source: MapMan bin assignment (PLAZA 5.0)

Genes assigned to this bin (3):
- OsKitaake02g169500
- OsKitaake04g084000
- OsKitaake04g112500

Identifier: 17.1.3.1.28
Parent bin: Protein biosynthesis > ribosome biogenesis > small ribosomal subunit (SSU) > SSU proteome
